Porphyrin and chlorophyll metabolism in unclassified Christensenellaceae-Catabacteriaceae (metagenomic species pangenome msp_1743)
Subsystem of Gut microbiome atlas model msp_1743, a genome-scale metabolic model of unclassified Christensenellaceae-Catabacteriaceae (metagenomic species pangenome msp_1743). It holds 7 reactions.
The model file names no subsystems; reactions are grouped by the subsystem or pathway that their identifiers have in BiGG, VMH, KEGG or MetaCyc, so a group may be only a fragment of its pathway.

1. 5-Aminolevulinate hydro-lyase(adding 5-aminolevulinate and, EC 4.2.1.24
   2 5-Aminolevulinate => 2 H2O + H+ + Porphobilinogen  (cytosol)

2. Porphobilinogen ammonia-lyase (polymerizing), EC 2.5.1.61, 4.3.1.8
   H2O + 4 Porphobilinogen => 4 NH3 + Hydroxymethylbilane  (cytosol)

3. Hydroxymethylbilane hydro-lyase(cyclizing), EC 4.2.1.75
   Hydroxymethylbilane <=> H2O + UroporphyrinogenIII  (cytosol)

4. Protoporphyrin ferro-lyase, EC 4.99.1.1
   Protoporphyrin + Fe2+ => Heme + 2 H+  (cytosol)

5. (S)-4-Amino-5-oxopentanoate 4,5-aminomutase, EC 5.4.3.8
   5-Aminolevulinate <=> L-Glutamate1-semialdehyde  (cytosol)

6. L-glutamate-semialdehyde: NADP+, EC 1.2.1.70
   NADPH + H+ + L-Glutamyl-tRNA-Glu <=> NADP + L-Glutamate1-semialdehyde + tRNA-Glu  (cytosol)

7. L-Glutamate:tRNA(Glu) ligase (AMP-forming), EC 6.1.1.17, 6.1.1.24
   ATP + L-Glutamate + H+ + tRNA-Glu => PPi + AMP + L-Glutamyl-tRNA-Glu  (cytosol)